Organism: Carica papaya
Source: MapMan bin assignment (PLAZA 5.0)

Genes assigned to this bin (1):
- Cpa.g.sc116.89

MapMan bin: Cell cycle organisation > germline development > embryogenesis > regulatory factor (GEX1)
Identifier: 13.7.4.1
Parent bin: Cell cycle organisation > germline development > embryogenesis
